L-threonine biosynthesis in Trichoplax adhaerens

Class: Amino-acid biosynthesis. Proteins placed by automatic annotation (unreviewed entries).

Other members. Genes: TRIADDRAFT_62879 (B3SF67)
